Fatty acid biosynthesis in Hydrogenobacter thermophilus TK-6

Class: Lipid metabolism. Proteins placed by automatic annotation (unreviewed entries).

Member: beta-ketoacyl-[acyl-carrier-protein] synthase III (EC 2.3.1.180). Genes: fabH (HTH_0803, D3DHG1)
  malonyl-[ACP] + acetyl-CoA + H(+) = 3-oxobutanoyl-[ACP] + CO2 + CoA [RHEA:12080]
Member: 3-oxoacyl-[acyl-carrier-protein] reductase (EC 1.1.1.100). Genes: fabG (HTH_0488, D3DGK0)
  a (3R)-hydroxyacyl-[ACP] + NADP(+) = a 3-oxoacyl-[ACP] + NADPH + H(+) [RHEA:17397]
Member: beta-ketoacyl-[acyl-carrier-protein] synthase I (EC 2.3.1.41); beta-ketoacyl-[acyl-carrier-protein] synthase II (EC 2.3.1.179). Genes: HTH_0246 (D3DFW1)
  a fatty acyl-[ACP] + malonyl-[ACP] + H(+) = a 3-oxoacyl-[ACP] + holo-[ACP] + CO2 [RHEA:22836]
  (9Z)-hexadecenoyl-[ACP] + malonyl-[ACP] + H(+) = 3-oxo-(11Z)-octadecenoyl-[ACP] + holo-[ACP] + CO2 [RHEA:55040]
Other members. Genes: acpP (HTH_0245, D3DFW0), accB (HTH_1705, D3DK00)
